NADH dehydrogenase in Leadbettera azotonutricia ZAS-9

Genome GCF_000214355.1 (Spirochaetota); 3 of 15 orthologous groups present.

- NuoI, Formate hydrogenlyase subunit 6/NADH:ubiquinone oxidoreductase 23 kD subunit (chain I) (COG1143; EC 7.1.1.2): TREAZ_RS02475 (WP_043922761.1, 77 aa), TREAZ_RS04475 (WP_015710621.1, 1187 aa), TREAZ_RS12890 (WP_015712313.1, 601 aa), TREAZ_RS15830 (WP_015712908.1, 272 aa), TREAZ_RS16240 (WP_015712992.1, 383 aa)
  a ubiquinone + NADH + 5 H(+)(in) = a ubiquinol + NAD(+) + 4 H(+)(out)
- NuoF, NADH:ubiquinone oxidoreductase, NADH-binding 51 kD subunit (chain F) (COG1894; EC 7.1.1.2): TREAZ_RS12890 (WP_015712313.1, 601 aa)
  a ubiquinone + NADH + 5 H(+)(in) = a ubiquinol + NAD(+) + 4 H(+)(out)
- NuoE, NADH:ubiquinone oxidoreductase 24 kD subunit (chain E) (COG1905; EC 7.1.1.2): TREAZ_RS01600 (WP_043922704.1, 80 aa), TREAZ_RS01620 (WP_245535077.1, 82 aa), TREAZ_RS12905 (WP_015712316.1, 162 aa)
  a ubiquinone + NADH + 5 H(+)(in) = a ubiquinol + NAD(+) + 4 H(+)(out)
Not found in this genome: NuoB (COG0377), NuoD (COG0649), NuoK (COG0713), NuoA (COG0838), NuoJ (COG0839), NuoC (COG0852), NuoH (COG1005), NuoN (COG1007), NuoM (COG1008), NuoL (COG1009), NuoG (COG1034), NDUFA12 (COG3761)
